# Chromatin organisation > post-translational histone modification > histone deacetylation > HD1 histone deacetylase family > class-I histone deacetylase activities > histone deacetylase (HDA8)

Organism: Carpinus fangiana
Source: MapMan bin assignment (PLAZA 5.0)

Genes assigned to this bin (9):
- Cfa019197
- Cfa014173
- Cfa004935
- Cfa019198
- Cfa010069
- Cfa025848
- Cfa009938
- Cfa019199
- Cfa023738

Identifier: 12.3.2.1.1.3
Parent bin: Chromatin organisation > post-translational histone modification > histone deacetylation > HD1 histone deacetylase family > class-I histone deacetylase activities
